# Drug metabolism - other enzymes - Oculina patagonica
KEGG pathway opg00983
Organism: Oculina patagonica
Genes are placed on KEGG's reference pathway by orthology. The organism may not use every step.
Only part of this genome's gene assignments is listed here.
Class: Metabolism > Xenobiotics biodegradation and metabolism

[Reactions]
* Fluorouracil (JP19/USP/INN) <=> 5-Fluorouridine. 5-FU + alpha-D-Ribose 1-phosphate <=> 5-Fluorouridine + Orthophosphate (R08229, EC 2.4.2.3). Catalysed by uridine phosphorylase: LOC144660505 (144660505).
* 5-Fluorouridine => 5-Fluorouridine monophosphate. 5-Fluorouridine + ATP <=> 5-Fluorouridine monophosphate + ADP (R08232, EC 2.7.1.48). Catalysed by uridine kinase: LOC144631284 (144631284), LOC144646339 (144646339).
* Mercaptopurine (INN) => 6-Thiourate. 6-Mercaptopurine + 2 H2O + 2 Oxygen <=> 6-Thiourate + 2 Hydrogen peroxide (R08235, EC 1.17.3.2). Catalysed by xanthine dehydrogenase/oxidase: LOC144635444 (144635444), LOC144636133 (144636133), LOC144636747 (144636747), LOC144650736 (144650736).
* 6-Methylmercaptopurine => 6-Methylthiopurine 5'-monophosphate ribonucleotide. 6-Methylmercaptopurine + 5-Phospho-alpha-D-ribose 1-diphosphate <=> 6-Methylthiopurine 5'-monophosphate ribonucleotide + Diphosphate (R08238, EC 2.4.2.8). Catalysed by hypoxanthine phosphoribosyltransferase: LOC144659801 (144659801).
* Mercaptopurine (INN) => 6-Thioinosine-5'-monophosphate. 6-Mercaptopurine + 5-Phospho-alpha-D-ribose 1-diphosphate <=> 6-Thioinosine-5'-monophosphate + Diphosphate (R08237, EC 2.4.2.8). Catalysed by hypoxanthine phosphoribosyltransferase: LOC144659801.
* 6-Thioxanthine 5'-monophosphate => 6-Thioguanosine monophosphate. 6-Thioxanthine 5'-monophosphate + ATP + L-Glutamine + H2O <=> 6-Thioguanosine monophosphate + AMP + Diphosphate + L-Glutamate (R08244, EC 6.3.5.2). Catalysed by GMP synthase (glutamine-hydrolysing): LOC144657581 (144657581).
* Tioguanine (INN) => 6-Thioguanosine monophosphate. Thioguanine + 5-Phospho-alpha-D-ribose 1-diphosphate <=> 6-Thioguanosine monophosphate + Diphosphate (R08245, EC 2.4.2.8). Catalysed by hypoxanthine phosphoribosyltransferase: LOC144659801.
